One subsystem of AGORA2 Bacteroides faecis ERR1204043, a genome-scale metabolic model of Bacteroides faecis ERR1204043, version 2.01: 12 reactions and 12 genes.

reaction | equation | compartment | EC | gene rule | PMID
adenylsuccinate lyase | N6-(1,2-Dicarboxyethyl)-AMP ⇌ AMP + Fumarate | cytosol | 4.3.2.2 | ERR1204043.contigs.RAST.CDS.4807 | -
adenylosuccinate lyase | (S)-2-[5-Amino-1-(5-phospho-D-ribosyl)imidazole-4-carboxamido]succinate ⇌ 5-Amino-1-(5-Phospho-D-ribosyl)imidazole-4-carboxamide + Fumarate | cytosol | 4.3.2.2 | ERR1204043.contigs.RAST.CDS.4807 | -
Phosphoribosylaminoimidazolecarboxamide Formyltransferase | 10-Formyltetrahydrofolate + 5-Amino-1-(5-Phospho-D-ribosyl)imidazole-4-carboxamide ⇌ 5-Formamido-1-(5-phospho-D-ribosyl)imidazole-4-carboxamide + 5,6,7,8-Tetrahydrofolate | cytosol | 2.1.2.3 | (ERR1204043.contigs.RAST.CDS.3907 or ERR1204043.contigs.RAST.CDS.5188) and (ERR1204043.contigs.RAST.CDS.5188 or ERR1204043.contigs.RAST.CDS.3907) | -
IMP Cyclohydrolase | H2O + IMP ⇌ 5-Formamido-1-(5-phospho-D-ribosyl)imidazole-4-carboxamide | cytosol | 2.1.2.3, 3.5.4.10 | (ERR1204043.contigs.RAST.CDS.5188 or ERR1204043.contigs.RAST.CDS.3907) and (ERR1204043.contigs.RAST.CDS.3907 or ERR1204043.contigs.RAST.CDS.5188) | -
Glutamine Phosphoribosyldiphosphate Amidotransferase | L-glutamine + H2O + 5-Phospho-alpha-D-ribose 1-diphosphate → L-glutamate + Diphosphate + 5-Phospho-beta-D-ribosylamine | cytosol | 2.4.2.14 | ERR1204043.contigs.RAST.CDS.1394 or ERR1204043.contigs.RAST.CDS.3870 | -
phosphoribosylglycinamide synthetase | ATP + Glycine + 5-Phospho-beta-D-ribosylamine → ADP + N1-(5-Phospho-D-ribosyl)glycinamide + H+ + phosphate | cytosol | 6.3.4.13 | ERR1204043.contigs.RAST.CDS.1620 | -
phosphoribosylglycinamide formyltransferase, irreversible | 10-Formyltetrahydrofolate + N1-(5-Phospho-D-ribosyl)glycinamide → N2-Formyl-N1-(5-phospho-D-ribosyl)glycinamide + H+ + 5,6,7,8-Tetrahydrofolate | cytosol | 2.1.2.2 | ERR1204043.contigs.RAST.CDS.1014 | -
Phosphoribosylformylglycinamidine Synthase | ATP + N2-Formyl-N1-(5-phospho-D-ribosyl)glycinamide + L-glutamine + H2O → ADP + 2-(Formamido)-N1-(5-phospho-D-ribosyl)acetamidine + L-glutamate + H+ + phosphate | cytosol | 6.3.5.3 | ERR1204043.contigs.RAST.CDS.5129 and unknown gene and ERR1204043.contigs.RAST.CDS.5129 | -
phosphoribosylaminoimidazole synthase | ATP + 2-(Formamido)-N1-(5-phospho-D-ribosyl)acetamidine → ADP + 5-amino-1-(5-phospho-D-ribosyl)imidazole + 2 H+ + phosphate | cytosol | 6.3.3.1 | ERR1204043.contigs.RAST.CDS.3020 | -
Phosphoribosylaminoimidazole carboxylase | 5-amino-1-(5-phospho-D-ribosyl)imidazole + ATP + Bicarbonate → 5-amino-1-(5-phospho-D-ribosyl)imidazole-4-carboxylate + ADP + H+ + phosphate | cytosol | 4.1.1.21 | unknown gene and ERR1204043.contigs.RAST.CDS.2259 | -
phosphoribosylaminoimidazolesuccinocarboxamide synthase | 5-amino-1-(5-phospho-D-ribosyl)imidazole-4-carboxylate + L-aspartate + ATP → (S)-2-[5-Amino-1-(5-phospho-D-ribosyl)imidazole-4-carboxamido]succinate + ADP + H+ + phosphate | cytosol | 6.3.2.6 | ERR1204043.contigs.RAST.CDS.3027 | -
GAR transformylase-T | ATP + Formate + N1-(5-Phospho-D-ribosyl)glycinamide → ADP + N2-Formyl-N1-(5-phospho-D-ribosyl)glycinamide + H+ + phosphate | cytosol | 2.1.2.- | ERR1204043.contigs.RAST.CDS.2530 | -

Genes: ERR1204043.contigs.RAST.CDS.4807, ERR1204043.contigs.RAST.CDS.3907, ERR1204043.contigs.RAST.CDS.5188, ERR1204043.contigs.RAST.CDS.2259, ERR1204043.contigs.RAST.CDS.1014, ERR1204043.contigs.RAST.CDS.2530, ERR1204043.contigs.RAST.CDS.1394, ERR1204043.contigs.RAST.CDS.3870, ERR1204043.contigs.RAST.CDS.1620, ERR1204043.contigs.RAST.CDS.3020, ERR1204043.contigs.RAST.CDS.3027, ERR1204043.contigs.RAST.CDS.5129

Subsystem: Purine synthesis